# beta-Lactam resistance - Macrococcus brunensis
KEGG pathway mbru01501
Organism: Macrococcus brunensis (Prokaryotes > Bacteria > Bacilli > Macrococcus)
The steps and any description are KEGG's general ones. This genome's genes are matched to them by orthology.
Class: Human Diseases > Drug resistance: antimicrobial

Interactions and regulation (reference wiring, genes placed by orthology)
* Key: -> activation, -| inhibition, => induced expression, =| repressed expression, --- binding, -+- dissociation, ..> indirect effect, -/- lost interaction, ... state change.
* beta-Lactam antibiotics -| MGG13_04555 [pbpA]; MGG13_06340 [mrcA]; MGG13_08030 [pbp1b]; MGG13_06905 [pbp3]
* beta-Lactam antibiotics -> MGG13_01500 [oppA] group (MGG13_01500 [oppA], MGG13_02550 [oppA], MGG13_03810 [oppA], MGG13_03790 [oppB], MGG13_03795 [oppC], MGG13_03800 [oppD], MGG13_01495 [oppF], MGG13_03805 [oppF]) (indirect effect)
* MGG13_01500 [oppA] group -> MGG13_07425 [nagZ] (indirect effect)

Genes
* MGG13_07425: beta-N-acetylhexosaminidase [K01207; EC 3.2.1.52]
* MGG13_01500: peptide ABC transporter substrate-binding protein [K15580]
* MGG13_02550: peptide ABC transporter substrate-binding protein [K15580]
* MGG13_03810: peptide ABC transporter substrate-binding protein [K15580]
* MGG13_03790: ABC transporter permease [K15581]
* MGG13_03795: ABC transporter permease [K15582]
* MGG13_03800: ABC transporter ATP-binding protein [K15583]
* MGG13_01495: ATP-binding cassette domain-containing protein [K10823]
* MGG13_03805: ABC transporter ATP-binding protein [K10823]
* MGG13_04555: PASTA domain-containing protein [K12552; EC 3.4.-.-]
* MGG13_06905: penicillin-binding protein 2 [K12553; EC 3.4.-.-]
* MGG13_06340: penicillin-binding protein [K05366; EC 2.4.99.28, 3.4.16.4]
* MGG13_08030: penicillin-binding protein [K03693]
